Urea degradation in Actinomadura chibensis

Class: Nitrogen metabolism. Proteins placed by automatic annotation (unreviewed entries).

Sub-pathway: CO(2) and NH(3) from urea (urease route)
Step 1 of 1: urease (EC 3.5.1.5). Genes: ureC (FXF69_29975, A0A5D0NF40)
  urea + 2 H2O + H(+) = hydrogencarbonate + 2 NH4(+) [RHEA:20557]
